Chorismate biosynthesis in Aeropyrum camini SY1 = JCM 12091

Class: Metabolic intermediate biosynthesis. Proteins placed by automatic annotation (unreviewed entries).

Sub-pathway: chorismate from D-erythrose 4-phosphate and phosphoenolpyruvate
Step 4 of 7: shikimate dehydrogenase (NADP(+)) (EC 1.1.1.25). Genes: aroE (ACAM_0434, U3TD53)
  shikimate + NADP(+) = 3-dehydroshikimate + NADPH + H(+) [RHEA:17737]
Step 5 of 7: shikimate kinase (EC 2.7.1.71). Genes: aroK (ACAM_0433, U3T8P8)
  shikimate + ATP = 3-phosphoshikimate + ADP + H(+) [RHEA:13121]
Step 6 of 7: 3-phosphoshikimate 1-carboxyvinyltransferase (EC 2.5.1.19). Genes: aroA (ACAM_0883, U3T9Z1), aroA (ACAM_0432, U3TBU9)
  3-phosphoshikimate + phosphoenolpyruvate = 5-O-(1-carboxyvinyl)-3-phosphoshikimate + phosphate [RHEA:21256]
Step 7 of 7: chorismate synthase (EC 4.2.3.5). Genes: aroC (ACAM_0431, U3TCZ1)
  5-O-(1-carboxyvinyl)-3-phosphoshikimate = chorismate + phosphate [RHEA:21020]
